Organism: Erigeron canadensis
Source: MapMan bin assignment (PLAZA 5.0)

Genes assigned to this bin (1):
- ECA246G4738

MapMan bin: Protein biosynthesis > mRNA quality control > Exon Junction complex (EJC) > core components > helicase component eIF4A3
Identifier: 17.3.1.1.1
Parent bin: Protein biosynthesis > mRNA quality control > Exon Junction complex (EJC) > core components
